# Fatty acid degradation - Pseudoalteromonas espejiana
KEGG pathway pea00071
Organism: Pseudoalteromonas espejiana (Prokaryotes > Bacteria > other Gammaproteobacteria > Pseudoalteromonas)
Derived from the reference map by orthology, which does not show that the pathway is active here.
Class: Metabolism > Lipid metabolism

[beta-Oxidation (module M00087, complete in this genome)]
(1) Palmitoyl-CoA => trans-Hexadec-2-enoyl-CoA. Palmitoyl-CoA + FAD <=> trans-Hexadec-2-enoyl-CoA + FADH2 (R01279, EC 1.3.8.7, 1.3.99.-). Catalysed by acyl-CoA dehydrogenase: PESP_b0122; acyl-CoA dehydrogenase: fadE (PESP_a1417), PESP_a1449, acd (PESP_b0647).
(2) trans-Hexadec-2-enoyl-CoA <=> (S)-3-Hydroxyhexadecanoyl-CoA. (S)-3-Hydroxyhexadecanoyl-CoA <=> trans-Hexadec-2-enoyl-CoA + H2O (R04738, EC 4.2.1.17). Catalysed by 3-hydroxyacyl-CoA dehydrogenase / enoyl-CoA hydratase / 3-hydroxybutyryl-CoA epimerase: fadJ (PESP_a1248); 3-hydroxyacyl-CoA dehydrogenase / enoyl-CoA hydratase / 3-hydroxybutyryl-CoA epimerase / enoyl-CoA isomerase: fadB (PESP_a0013).
(3) (S)-3-Hydroxyhexadecanoyl-CoA <=> 3-Oxopalmitoyl-CoA. (S)-3-Hydroxyhexadecanoyl-CoA + NAD+ <=> 3-Oxopalmitoyl-CoA + NADH + H+ (R04737, EC 1.1.1.35). Catalysed by 3-hydroxyacyl-CoA dehydrogenase / enoyl-CoA hydratase / 3-hydroxybutyryl-CoA epimerase: fadJ; 3-hydroxyacyl-CoA dehydrogenase / enoyl-CoA hydratase / 3-hydroxybutyryl-CoA epimerase / enoyl-CoA isomerase: fadB.
(4) 3-Oxopalmitoyl-CoA <=> Tetradecanoyl-CoA + Acetyl-CoA. Tetradecanoyl-CoA + Acetyl-CoA <=> CoA + 3-Oxopalmitoyl-CoA (R03991, EC 2.3.1.16). Catalysed by acetyl-CoA acyltransferase: fadA (PESP_a0012), fadA (PESP_a1246).
(5) Tetradecanoyl-CoA => trans-Tetradec-2-enoyl-CoA. Tetradecanoyl-CoA + FAD <=> trans-Tetradec-2-enoyl-CoA + FADH2 (R03990, EC 1.3.8.7, 1.3.99.-). Catalysed by acyl-CoA dehydrogenase: PESP_b0122; acyl-CoA dehydrogenase: fadE, PESP_a1449, acd.
(6) trans-Tetradec-2-enoyl-CoA <=> (S)-3-Hydroxytetradecanoyl-CoA. (S)-3-Hydroxytetradecanoyl-CoA <=> trans-Tetradec-2-enoyl-CoA + H2O (R04740, EC 4.2.1.17). Catalysed by 3-hydroxyacyl-CoA dehydrogenase / enoyl-CoA hydratase / 3-hydroxybutyryl-CoA epimerase: fadJ; 3-hydroxyacyl-CoA dehydrogenase / enoyl-CoA hydratase / 3-hydroxybutyryl-CoA epimerase / enoyl-CoA isomerase: fadB.
(7) (S)-3-Hydroxytetradecanoyl-CoA <=> 3-Oxotetradecanoyl-CoA. (S)-3-Hydroxytetradecanoyl-CoA + NAD+ <=> 3-Oxotetradecanoyl-CoA + NADH (R04739, EC 1.1.1.35). Catalysed by 3-hydroxyacyl-CoA dehydrogenase / enoyl-CoA hydratase / 3-hydroxybutyryl-CoA epimerase: fadJ; 3-hydroxyacyl-CoA dehydrogenase / enoyl-CoA hydratase / 3-hydroxybutyryl-CoA epimerase / enoyl-CoA isomerase: fadB.
(8) 3-Oxotetradecanoyl-CoA <=> Lauroyl-CoA + Acetyl-CoA. Lauroyl-CoA + Acetyl-CoA <=> CoA + 3-Oxotetradecanoyl-CoA (R03858, EC 2.3.1.16). Catalysed by acetyl-CoA acyltransferase: fadA.
(9) Lauroyl-CoA => 2-trans-Dodecenoyl-CoA. Lauroyl-CoA + FAD <=> 2-trans-Dodecenoyl-CoA + FADH2 (R03857, EC 1.3.8.7, 1.3.99.-). Catalysed by acyl-CoA dehydrogenase: PESP_b0122; acyl-CoA dehydrogenase: fadE, PESP_a1449, acd.
(10) 2-trans-Dodecenoyl-CoA <=> (S)-3-Hydroxydodecanoyl-CoA. (S)-3-Hydroxydodecanoyl-CoA <=> 2-trans-Dodecenoyl-CoA + H2O (R04170, EC 4.2.1.17). Catalysed by 3-hydroxyacyl-CoA dehydrogenase / enoyl-CoA hydratase / 3-hydroxybutyryl-CoA epimerase: fadJ; 3-hydroxyacyl-CoA dehydrogenase / enoyl-CoA hydratase / 3-hydroxybutyryl-CoA epimerase / enoyl-CoA isomerase: fadB.
(11) (S)-3-Hydroxydodecanoyl-CoA <=> 3-Oxododecanoyl-CoA. (S)-3-Hydroxydodecanoyl-CoA + NAD+ <=> 3-Oxododecanoyl-CoA + NADH + H+ (R04741, EC 1.1.1.35). Catalysed by 3-hydroxyacyl-CoA dehydrogenase / enoyl-CoA hydratase / 3-hydroxybutyryl-CoA epimerase: fadJ; 3-hydroxyacyl-CoA dehydrogenase / enoyl-CoA hydratase / 3-hydroxybutyryl-CoA epimerase / enoyl-CoA isomerase: fadB.
(12) 3-Oxododecanoyl-CoA <=> Decanoyl-CoA + Acetyl-CoA. Decanoyl-CoA + Acetyl-CoA <=> CoA + 3-Oxododecanoyl-CoA (R04742, EC 2.3.1.16). Catalysed by acetyl-CoA acyltransferase: fadA.
(13) Decanoyl-CoA => trans-Dec-2-enoyl-CoA. Decanoyl-CoA + FAD <=> trans-Dec-2-enoyl-CoA + FADH2 (R04754, EC 1.3.8.7, 1.3.99.-). Catalysed by acyl-CoA dehydrogenase: PESP_b0122; acyl-CoA dehydrogenase: fadE, PESP_a1449, acd.
(14) trans-Dec-2-enoyl-CoA <=> (S)-Hydroxydecanoyl-CoA. (S)-Hydroxydecanoyl-CoA <=> trans-Dec-2-enoyl-CoA + H2O (R04744, EC 4.2.1.17). Catalysed by 3-hydroxyacyl-CoA dehydrogenase / enoyl-CoA hydratase / 3-hydroxybutyryl-CoA epimerase: fadJ; 3-hydroxyacyl-CoA dehydrogenase / enoyl-CoA hydratase / 3-hydroxybutyryl-CoA epimerase / enoyl-CoA isomerase: fadB.
(15) (S)-Hydroxydecanoyl-CoA <=> 3-Oxodecanoyl-CoA. Reaction R04743. No gene is listed for this step.
(16) 3-Oxodecanoyl-CoA <=> Octanoyl-CoA + Acetyl-CoA. Octanoyl-CoA + Acetyl-CoA <=> CoA + 3-Oxodecanoyl-CoA (R03778, EC 2.3.1.16). Catalysed by acetyl-CoA acyltransferase: fadA.
(17) Octanoyl-CoA => trans-Oct-2-enoyl-CoA. Octanoyl-CoA + FAD <=> trans-Oct-2-enoyl-CoA + FADH2 (R03777, EC 1.3.8.7, 1.3.99.-). Catalysed by acyl-CoA dehydrogenase: PESP_b0122; acyl-CoA dehydrogenase: fadE, PESP_a1449, acd.
(18) trans-Oct-2-enoyl-CoA <=> (S)-3-Hydroxyoctanoyl-CoA. (S)-3-Hydroxyoctanoyl-CoA <=> trans-Oct-2-enoyl-CoA + H2O (R04746, EC 4.2.1.17). Catalysed by 3-hydroxyacyl-CoA dehydrogenase / enoyl-CoA hydratase / 3-hydroxybutyryl-CoA epimerase: fadJ; 3-hydroxyacyl-CoA dehydrogenase / enoyl-CoA hydratase / 3-hydroxybutyryl-CoA epimerase / enoyl-CoA isomerase: fadB.
(19) (S)-3-Hydroxyoctanoyl-CoA <=> 3-Oxooctanoyl-CoA. (S)-3-Hydroxyoctanoyl-CoA + NAD+ <=> 3-Oxooctanoyl-CoA + NADH + H+ (R04745, EC 1.1.1.35). Catalysed by 3-hydroxyacyl-CoA dehydrogenase / enoyl-CoA hydratase / 3-hydroxybutyryl-CoA epimerase: fadJ; 3-hydroxyacyl-CoA dehydrogenase / enoyl-CoA hydratase / 3-hydroxybutyryl-CoA epimerase / enoyl-CoA isomerase: fadB.
(20) 3-Oxooctanoyl-CoA <=> Hexanoyl-CoA + Acetyl-CoA. Hexanoyl-CoA + Acetyl-CoA <=> CoA + 3-Oxooctanoyl-CoA (R04747, EC 2.3.1.16). Catalysed by acetyl-CoA acyltransferase: fadA.
(21) Hexanoyl-CoA => trans-Hex-2-enoyl-CoA. Hexanoyl-CoA + FAD <=> trans-Hex-2-enoyl-CoA + FADH2 (R04751, EC 1.3.8.7, 1.3.99.-). Catalysed by acyl-CoA dehydrogenase: PESP_b0122; acyl-CoA dehydrogenase: fadE, PESP_a1449, acd.
(22) trans-Hex-2-enoyl-CoA <=> (S)-Hydroxyhexanoyl-CoA. (S)-Hydroxyhexanoyl-CoA <=> trans-Hex-2-enoyl-CoA + H2O (R04749, EC 4.2.1.17). Catalysed by 3-hydroxyacyl-CoA dehydrogenase / enoyl-CoA hydratase / 3-hydroxybutyryl-CoA epimerase: fadJ; 3-hydroxyacyl-CoA dehydrogenase / enoyl-CoA hydratase / 3-hydroxybutyryl-CoA epimerase / enoyl-CoA isomerase: fadB.
(23) (S)-Hydroxyhexanoyl-CoA <=> 3-Oxohexanoyl-CoA. (S)-Hydroxyhexanoyl-CoA + NAD+ <=> 3-Oxohexanoyl-CoA + NADH + H+ (R04748, EC 1.1.1.35). Catalysed by 3-hydroxyacyl-CoA dehydrogenase / enoyl-CoA hydratase / 3-hydroxybutyryl-CoA epimerase: fadJ; 3-hydroxyacyl-CoA dehydrogenase / enoyl-CoA hydratase / 3-hydroxybutyryl-CoA epimerase / enoyl-CoA isomerase: fadB.
(24) 3-Oxohexanoyl-CoA <=> Butanoyl-CoA + Acetyl-CoA. Acetyl-CoA + Butanoyl-CoA <=> CoA + 3-Oxohexanoyl-CoA (R01177, EC 2.3.1.16, 2.3.1.9). Catalysed by acetyl-CoA C-acetyltransferase: atoB (PESP_a1873), atoB (PESP_a1888); acetyl-CoA acyltransferase: fadA.
(25) Butanoyl-CoA => Crotonoyl-CoA. Butanoyl-CoA + FAD <=> FADH2 + Crotonoyl-CoA (R01175, EC 1.3.8.7, 1.3.99.-). Catalysed by acyl-CoA dehydrogenase: PESP_b0122; acyl-CoA dehydrogenase: fadE, PESP_a1449, acd.
(26) Crotonoyl-CoA <=> (S)-3-Hydroxybutanoyl-CoA. (S)-3-Hydroxybutanoyl-CoA <=> Crotonoyl-CoA + H2O (R03026, EC 4.2.1.17). Catalysed by 3-hydroxyacyl-CoA dehydrogenase / enoyl-CoA hydratase / 3-hydroxybutyryl-CoA epimerase: fadJ; 3-hydroxyacyl-CoA dehydrogenase / enoyl-CoA hydratase / 3-hydroxybutyryl-CoA epimerase / enoyl-CoA isomerase: fadB.
(27) (S)-3-Hydroxybutanoyl-CoA <=> Acetoacetyl-CoA. (S)-3-Hydroxybutanoyl-CoA + NAD+ <=> Acetoacetyl-CoA + NADH + H+ (R01975, EC 1.1.1.35). Catalysed by 3-hydroxyacyl-CoA dehydrogenase / enoyl-CoA hydratase / 3-hydroxybutyryl-CoA epimerase: fadJ; 3-hydroxyacyl-CoA dehydrogenase / enoyl-CoA hydratase / 3-hydroxybutyryl-CoA epimerase / enoyl-CoA isomerase: fadB.
(28) Acetoacetyl-CoA <=> Acetyl-CoA. 2 Acetyl-CoA <=> CoA + Acetoacetyl-CoA (R00238, EC 2.3.1.16, 2.3.1.9). Catalysed by acetyl-CoA C-acetyltransferase: atoB; acetyl-CoA acyltransferase: fadA.

[Further reactions]
Hexadecanoic acid <=> Palmitoyl-CoA. ATP + Hexadecanoic acid + CoA <=> AMP + Palmitoyl-CoA + Diphosphate (R01280, EC 6.2.1.3). Catalysed by long-chain-fatty-acid---CoA ligase: fadD (PESP_a3125), fadD (PESP_b0788).
(S)-3-Hydroxybutanoyl-CoA <=> (R)-3-Hydroxybutanoyl-CoA (R03276, EC 5.1.2.3). Catalysed by 3-hydroxyacyl-CoA dehydrogenase / enoyl-CoA hydratase / 3-hydroxybutyryl-CoA epimerase: fadJ; 3-hydroxyacyl-CoA dehydrogenase / enoyl-CoA hydratase / 3-hydroxybutyryl-CoA epimerase / enoyl-CoA isomerase: fadB.
cis,cis-3,6-Dodecadienoyl-CoA <=> trans,cis-Lauro-2,6-dienoyl-CoA (R04756, EC 5.3.3.8). Catalysed by 3-hydroxyacyl-CoA dehydrogenase / enoyl-CoA hydratase / 3-hydroxybutyryl-CoA epimerase / enoyl-CoA isomerase: fadB.
Primary alcohol <=> Aldehyde. Primary alcohol + NAD+ <=> Aldehyde + NADH + H+ (R00623, EC 1.1.1.1). Catalysed by S-(hydroxymethyl)glutathione dehydrogenase / alcohol dehydrogenase: frmA (PESP_a1787).

[Modules complete in this genome]
beta-Oxidation, acyl-CoA synthesis (M00086)
beta-Oxidation (M00087)
